Cell wall organisation > cellulose > cellulose synthase complex (CSC) > CSC components > class-A endo-1,4-beta-glucanase (KOR)
Utricularia gibba, MapMan bin assignment (PLAZA 5.0)

Identifier: 21.1.1.1.2
Parent bin: Cell wall organisation > cellulose > cellulose synthase complex (CSC) > CSC components

Genes assigned to this bin (3):
- unitig_22.g6139
- unitig_27.g24935
- unitig_699.g19079
